Trehalose biosynthesis in Klebsiella pneumoniae subsp. ozaenae

Class: Glycan biosynthesis. Proteins placed by automatic annotation (unreviewed entries).

Member: alpha,alpha-trehalose-phosphate synthase (UDP-forming) (EC 2.4.1.15). Genes: otsA (NCTC5050_04990, A0A378BHW3)
  D-glucose 6-phosphate + UDP-alpha-D-glucose = alpha,alpha-trehalose 6-phosphate + UDP + H(+) [RHEA:18889]
Member: trehalose-phosphatase (EC 3.1.3.12). Genes: otsB (NCTC5050_04991, A0A378BGR4)
  alpha,alpha-trehalose 6-phosphate + H2O = alpha,alpha-trehalose + phosphate [RHEA:23420]
